Organism: Cyanidioschyzon merolae
Source: MapMan bin assignment (Mercator4 X4, Ensembl Plants 39)

Genes assigned to this bin (1):
- CYME_CMT628C (hypothetical protein)

MapMan bin: Protein biosynthesis > translation elongation > diphthamide-modification of eEF2 > DPH1 diphthamide synthesis protein
Identifier: 17.4.4.1
Parent bin: Protein biosynthesis > translation elongation > diphthamide-modification of eEF2
